Pyridoxal phosphate biosynthesis in Vallitalea guaymasensis Ra1766G1

Genome GCF_018141425.1 (Clostridia); 5 of 8 orthologous groups present.

- PdxB, 4-phosphoerythronate dehydrogenase (COG1052; EC 1.1.1.290): HYG85_RS00655 (WP_212693670.1, 320 aa), HYG85_RS02540 (WP_244971265.1, 344 aa)
- dxs, Deoxyxylulose-5-phosphate synthase (COG1154; EC 2.2.1.7): HYG85_RS19970 (WP_212691137.1, 623 aa)
- pdxA, 4-hydroxy-L-threonine phosphate dehydrogenase PdxA (COG1995; EC 1.1.1.262): HYG85_RS03625 (WP_212692325.1, 326 aa), HYG85_RS04340 (WP_212692443.1, 337 aa)
- SNZ1, Pyridoxal 5'-phosphate synthase subunit PdxS (COG0214; EC 4.3.3.6): HYG85_RS15110 (WP_212690367.1, 292 aa)
- SNZ2, Pyridoxal 5'-phosphate synthase subunit PdxT (glutamine amidotransferase) (COG0311; EC 4.3.3.6): HYG85_RS15105 (WP_212690366.1, 190 aa)
Not found in this genome: pdxJ (COG0854), pdxK (COG2240), pdxH (COG0259)
